Minicystis-rosea (paromita98/RECONSTRUCTION-OF-GENOME-SCALE-METABOLIC-MODEL): 5'-deoxyadenosine degradation II
Organism: Minicystis rosea
3 reactions and 1 gene.

1. 5-Methylthio-5-deoxy-D-ribose-1-phosphate ketol-isomerase, EC 5.3.1.23
   methylthioribose-1-phosphate ⇌ methylthioribulose-1-phosphate  (cytosol)
   Genes: NZ_CP016211_1_249470_250471
   KEGG R04420; MetaNetX MNXR101759

2. S-methyl-5-thioribose-1-phosphate isomerase, EC 5.3.1.23
   5-Deoxyribose-1-phosphate ⇌ 5-deoxy-D-ribulose-1-phosphate-c0  (cytosol)
   Genes: NZ_CP016211_1_249470_250471

3. 5-deoxyribulose-1-phosphate aldolase, EC 4.1.2.62
   5-deoxy-D-ribulose-1-phosphate-c0 ⇌ Acetaldehyde + Glycerone-phosphate  (cytosol)